Photosynthesis > photophosphorylation > photosystem II > repair and reassembly cycle > protease (FtsH1/5)
Aquilegia oxysepala, MapMan bin assignment (PLAZA 5.0)

Identifier: 1.1.1.4.1
Parent bin: Photosynthesis > photophosphorylation > photosystem II > repair and reassembly cycle

Genes assigned to this bin (1):
- Aqoxy6G01762
